Chromatin organisation > DNA methylation > cytosine methylation reader activities > methylation reader (MBD10-11)
Miscanthus sinensis, MapMan bin assignment (PLAZA 5.0)

Identifier: 12.5.4.3
Parent bin: Chromatin organisation > DNA methylation > cytosine methylation reader activities

Genes assigned to this bin (4):
- Misin14G167600
- Misin15G181000
- Misin01G149000
- Misin02G113500
